A KEGG organism pathway
Organism: Candidatus Kirkpatrickella diaphorinae (Prokaryotes > Bacteria > Alphaproteobacteria > Kirkpatrickella)
The steps and any description are KEGG's general ones. This genome's genes are matched to them by orthology.

Reaction sequence 1:
(1) D-Fructose 6-phosphate <=> D-Mannose 6-phosphate. D-Mannose 6-phosphate <=> D-Fructose 6-phosphate (R00772, EC 5.3.1.8). Catalysed by mannose-1-phosphate guanylyltransferase / mannose-6-phosphate isomerase: N5W20_07420.
(2) D-Mannose 6-phosphate <=> D-Mannose 1-phosphate (R01818, EC 5.4.2.8). Catalysed by phosphomannomutase: N5W20_08130.
(3) D-Mannose 1-phosphate => GDP-mannose. GTP + D-Mannose 1-phosphate <=> Diphosphate + GDP-mannose (R00885, EC 2.7.7.13). Catalysed by mannose-1-phosphate guanylyltransferase / mannose-6-phosphate isomerase: N5W20_07420.

Further reactions:
* D-Fructose => D-Fructose 6-phosphate. ATP + D-Fructose <=> ADP + D-Fructose 6-phosphate (R00760, EC 2.7.1.4). Catalysed by fructokinase: N5W20_03965.
* D-Fructose 1,6-bisphosphate => D-Fructose 6-phosphate. D-Fructose 1,6-bisphosphate + H2O <=> D-Fructose 6-phosphate + Orthophosphate (R00762, EC 3.1.3.11). Catalysed by fructose-1,6-bisphosphatase II / sedoheptulose-1,7-bisphosphatase: glpX (N5W20_07280).
* D-Fructose 1,6-bisphosphate <=> D-Glyceraldehyde 3-phosphate. D-Fructose 1,6-bisphosphate <=> Glycerone phosphate + D-Glyceraldehyde 3-phosphate (R01068, EC 4.1.2.13). Catalysed by fructose-bisphosphate aldolase, class II: fbaA (N5W20_08240); fructose-bisphosphate aldolase, class I: N5W20_06260.
* D-Glyceraldehyde 3-phosphate <=> Glycerone phosphate (R01015, EC 5.3.1.1). Catalysed by triosephosphate isomerase (TIM): N5W20_03485.
* D-Fructose 1-phosphate <=> Glycerone phosphate + D-Glyceraldehyde (R02568, EC 4.1.2.13). Catalysed by fructose-bisphosphate aldolase, class II: fbaA; fructose-bisphosphate aldolase, class I: N5W20_06260.
* L-Sorbose => D-Sorbitol. D-Sorbitol + NADP+ <=> L-Sorbose + NADPH + H+ (R07346, EC 1.1.1.289). Catalysed by sorbose reductase: N5W20_01145, N5W20_07590.
* D-Mannitol 1-phosphate <=> Mannitol. D-Mannitol 1-phosphate + H2O <=> Mannitol + Orthophosphate (R02167, EC 3.1.3.22). Catalysed by mannitol-1-/sugar-/sorbitol-6-phosphatase: N5W20_08320.

The pathway described above: Fructose and mannose metabolism - Candidatus Kirkpatrickella diaphorinae
KEGG pathway kdp00051
Class: Metabolism > Carbohydrate metabolism

Modules complete in this genome:
* GDP-Man biosynthesis, Fru-6P => GDP-Man (M01000)
